# ZNF236
Organism: Homo sapiens
Evidence: text mining, prediction, high-throughput screens or automatic expansion of pathway diagrams; not curated as such by hand
Identifier: Q9UL36
Protein name: Zinc finger protein 236

Text-mined or predicted regulation:
Transcription factors without a cited paper, each regulates transcription of ZNF236: CEBPA, CTCF, E2F4, EGR1, ETS1, FOXA1, GATA3, TP53 [PAZAR, DoRothEA confidence D]; ZFX [ReMap, DoRothEA confidence D]

Intercellular roles and location: intracellular